Aromatic amino acid biosynthesis in Methylacidimicrobium AP8

Genome GCF_903064525.1 (Verrucomicrobiota); 17 of 23 orthologous groups present.

- AroG1, 3-deoxy-D-arabino-heptulosonate 7-phosphate (DAHP) synthase (COG0722; EC 2.5.1.54): MTHMO_RS08245 (WP_305061212.1, 354 aa)
  D-erythrose 4-phosphate + phosphoenolpyruvate + H2O = 7-phospho-2-dehydro-3-deoxy-D-arabino-heptonate + phosphate
- AroB, 3-dehydroquinate synthetase (COG0337; EC 4.2.3.4): MTHMO_RS04160 (WP_202213661.1, 359 aa)
  7-phospho-2-dehydro-3-deoxy-D-arabino-heptonate = 3-dehydroquinate + phosphate
- AroD, 3-dehydroquinate dehydratase (COG0710; EC 4.2.1.10): MTHMO_RS08335 (WP_202214365.1, 251 aa)
  3-dehydroquinate = 3-dehydroshikimate + H2O
- AroE, Shikimate 5-dehydrogenase (COG0169; EC 1.1.1.25): MTHMO_RS10750 (WP_202214771.1, 305 aa)
  shikimate + NADP(+) = 3-dehydroshikimate + NADPH + H(+)
- AroK, Shikimate kinase (COG0703; EC 2.7.1.71): MTHMO_RS00840 (WP_202213110.1, 204 aa)
  shikimate + ATP = 3-phosphoshikimate + ADP + H(+)
- AroA, 5-enolpyruvylshikimate-3-phosphate synthase (COG0128; EC 2.5.1.19): MTHMO_RS03000 (WP_202213467.1, 678 aa)
  3-phosphoshikimate + phosphoenolpyruvate = 5-O-(1-carboxyvinyl)-3-phosphoshikimate + phosphate
- AroC, Chorismate synthase (COG0082; EC 4.2.3.5): MTHMO_RS00835 (WP_202213109.1, 364 aa)
  5-O-(1-carboxyvinyl)-3-phosphoshikimate = chorismate + phosphate
- PheA, Chorismate mutase (COG1605; EC 5.4.99.5): MTHMO_RS08325 (WP_202214363.1, 294 aa)
  chorismate = prephenate
- PheA2, Prephenate dehydratase (COG0077; EC 4.2.1.51): MTHMO_RS04860 (WP_237394774.1, 272 aa)
  prephenate + H(+) = 3-phenylpyruvate + CO2 + H2O
- TyrA, Prephenate dehydrogenase (COG0287; EC 1.3.1.12): MTHMO_RS08730 (WP_202214431.1, 286 aa)
  prephenate + NAD(+) = 3-(4-hydroxyphenyl)pyruvate + CO2 + NADH
- TrpE, Anthranilate/para-aminobenzoate synthases component I (COG0147): MTHMO_RS09595 (WP_202214578.1, 493 aa), MTHMO_RS10105 (WP_202214660.1, 381 aa)
- PabA, Anthranilate/para-aminobenzoate synthase component II (glutamine amidotransferase) (COG0512): MTHMO_RS09590 (WP_202214577.1, 203 aa)
- TrpD, Anthranilate phosphoribosyltransferase glycosyltransferase domain (COG0547; EC 2.4.2.18): MTHMO_RS04365 (WP_202213694.1, 355 aa)
  N-(5-phospho-beta-D-ribosyl)anthranilate + diphosphate = 5-phospho-alpha-D-ribose 1-diphosphate + anthranilate
- TrpF, Phosphoribosylanthranilate isomerase (COG0135; EC 5.3.1.24): MTHMO_RS01130 (WP_202213151.1, 204 aa)
  N-(5-phospho-beta-D-ribosyl)anthranilate = 1-(2-carboxyphenylamino)-1-deoxy-D-ribulose 5-phosphate
- TrpC, Indole-3-glycerol phosphate synthase (COG0134; EC 4.1.1.48): MTHMO_RS01125 (WP_202213150.1, 270 aa)
  1-(2-carboxyphenylamino)-1-deoxy-D-ribulose 5-phosphate + H(+) = (1S,2R)-1-C-(indol-3-yl)glycerol 3-phosphate + CO2 + H2O
- TrpA, Tryptophan synthase alpha chain (COG0159; EC 4.2.1.20): MTHMO_RS08930 (WP_202214466.1, 291 aa)
  (1S,2R)-1-C-(indol-3-yl)glycerol 3-phosphate + L-serine = D-glyceraldehyde 3-phosphate + L-tryptophan + H2O
- TrpB, Tryptophan synthase beta chain (COG0133; EC 4.2.1.20): MTHMO_RS01135 (WP_202213152.1, 416 aa)
  (1S,2R)-1-C-(indol-3-yl)glycerol 3-phosphate + L-serine = D-glyceraldehyde 3-phosphate + L-tryptophan + H2O
Not found in this genome: AroGA (COG2876), AroG2 (COG3200), AroQ (COG0757), AroK2 (COG1685), AroH (COG4401), TrpB2 (COG1350)
